Ligand: CCL21
Organism: Macaca mulatta
Protein name: C-C motif chemokine 21

Receptors in cell-cell communication lists:
ACKR4: listed by ConnectomeDB2025; inferred from the human pair; PMID 23341447, 32480426
CCR10: listed by ConnectomeDB2025; inferred from the human pair; PMID 10706668
CCR7: listed by ConnectomeDB2025; inferred from the human pair; PMID 11970971, 22221265, 9507024, 9585422
CXCR3: listed by ConnectomeDB2025; inferred from the human pair; PMID 10556837, 11225989, 9653165